Pyruvate fermentation in Amnibacterium kyonggiense

Class: Fermentation. Proteins placed by automatic annotation (unreviewed entries).

Sub-pathway: formate from pyruvate
Step 1 of 1: formate C-acetyltransferase (EC 2.3.1.54). Genes: CLV52_1791 (A0A4R7FKH1)
  formate + acetyl-CoA = pyruvate + CoA [RHEA:11844]
